A KEGG organism pathway
Organism: Rhizobium rhizogenes K84 (Prokaryotes > Bacteria > Alphaproteobacteria > Rhizobium)
The steps and any description are KEGG's general ones. This genome's genes are matched to them by orthology.

[Interactions and regulation (reference wiring, genes placed by orthology)]
Orthophosphate is linked to phoR (relation type not given).
phoR activates phoB by phosphorylation.
Potassium cation is linked to Arad_0229 [envZ]/Arad_3170 [envZ] (relation type not given).
Arad_0229 [envZ]/Arad_3170 [envZ] activates Arad_3169 [ompR] by phosphorylation.

[Genes]
phoR (Arad_0764): phosphate regulon sensor kinase PhoR [K07636; EC 2.7.13.3]
phoB (Arad_0772): phosphate regulon transcriptional regulatory protein PhoB [K07657]
phoB (Arad_10054): phosphate regulon transcriptional regulatory protein PhoB [K07657]
pstS (Arad_0766): phosphate ABC transporter [K02040]
Arad_1821: periplasmic phosphate-binding protein, (PBP) [K02040]
Arad_1623: phosphatase protein [K09474; EC 3.1.3.2]
Arad_0229: two-component sensor histidine kinase protein [K07638; EC 2.7.13.3]
Arad_3170: two-component sensor histidine kinase protein [K07638; EC 2.7.13.3]
Arad_3169: two-component response regulator protein [K07659]
degPch2 (Arad_1497): serine protease DO-like protein [K04771; EC 3.4.21.107]
degPch4 (Arad_2906): serine protease DO-like protein [K04771; EC 3.4.21.107]
degPch1 (Arad_8476): serine protease DO-like protein [K04771; EC 3.4.21.107]
Arad_1513: protein secretion protein [K07799]
Arad_4549: secretion protein HlyD [K07799]
Arad_1512: multidrug efflux transporter protein [K07788]
Arad_4548: multidrug efflux transporter protein [K07788]
Arad_4547: multidrug efflux transporter protein [K07789]
flaCe (Arad_0893): flagellin [K02406]

The pathway described above: Two-component system - Rhizobium rhizogenes K84
KEGG pathway ara02020
Class: Environmental Information Processing > Signal transduction
